# Motor proteins - Odocoileus virginianus (white-tailed deer)
KEGG pathway ovr04814
Organism: Odocoileus virginianus (white-tailed deer) (Eukaryotes > Animals > Mammals > Artiodactyla)
Genes are placed on KEGG's reference pathway by orthology. The organism may not use every step.
Class: Cellular Processes > Cell motility

Genes:
DCTN1 (110138699): dynactin 1 [K04648]
ACTB (110125611): actin beta/gamma 1 [K05692]
ACTG1 (110145934): actin beta/gamma 1 [K05692]
MYL1 (110135813): myosin light chain 1 [K05738]
TNNC1 (110125327): troponin C, slow skeletal and cardiac muscles [K05865]
TUBAL3 (110128410): tubulin alpha chain-like 3 [K07374]
110143743: tubulin alpha-3 chain [K07374]
110144764: tubulin alpha-1D chain [K07374]
TUBB3 (110132117): tubulin beta [K07375]
TUBB2B (110133564): tubulin beta [K07375]
110133566: tubulin beta [K07375]
TUBB4B (110134102): tubulin beta [K07375]
TUBB (110134377): tubulin beta [K07375]
TUBB1 (110145005): tubulin beta [K07375]
TUBB6 (110150670): tubulin beta [K07375]
TUBB4A (110152972): tubulin beta [K07375]
MYO3B (110141899): myosin III [K08834; EC 2.7.11.1]
MYO3A (110149263): myosin III [K08834; EC 2.7.11.1]
TPM3 (110133434): tropomyosin 3 [K09290]
MYL2 (110135124): myosin regulatory light chain 2 [K10351]
MYH10 (110121776): myosin heavy chain 9/10/11/14 [K10352]
MYH11 (110123956): myosin heavy chain 9/10/11/14 [K10352]
MYH14 (110133158): myosin heavy chain 9/10/11/14 [K10352]
MYH9 (110143536): myosin heavy chain 9/10/11/14 [K10352]
ACTA1 (110137898): actin, alpha skeletal muscle [K10354]
MYO1A (110127966): myosin I [K10356]
MYO1B (110136811): myosin I [K10356]
MYO1G (110137090): myosin I [K10356]
MYO1F (110140289): myosin I [K10356]
MYO1E (110140952): myosin I [K10356]
MYO1D (110141065): myosin I [K10356]
MYO1H (110146223): myosin I [K10356]
MYO1C (110147991): myosin I [K10356]
MYO5B (110130740): myosin V [K10357]
MYO5A (110137050): myosin V [K10357]
MYO5C (110137051): myosin V [K10357]
MYO6 (110142234): myosin VI [K10358]
MYO7A (110126590): myosin VIIa [K10359]
MYO9B (110129231): myosin IX [K10360]
MYO9A (110134267): myosin IX [K10360]
MYO15B (110132447): myosin XV [K10361]
MYO15A (110151007): myosin XV [K10361]
MYO18B (110126806): myosin XVIII [K10362]
MYO18A (110149379): myosin XVIII [K10362]
CAPZA1 (110123524): F-actin-capping protein subunit alpha [K10364]
CAPZA3 (110140735): F-actin-capping protein subunit alpha [K10364]
CAPZA2 (110141100): F-actin-capping protein subunit alpha [K10364]
CAPZB (110140671): F-actin-capping protein subunit beta [K10365]
TNNI1 (110136466): troponin I, slow skeletal muscle [K10371]
TNNT1 (110134902): troponin T, slow skeletal muscle [K10372]
TPM1 (110132493): tropomyosin 1 [K10373]
TPM2 (110129217): tropomyosin 2 [K10374]
TPM4 (110145881): tropomyosin 4 [K10375]
110133819: tubulin gamma [K10389]
TUBG2 (110133823): tubulin gamma [K10389]
TUBD1 (110147354): tubulin delta [K10390]
TUBE1 (110135383): tubulin epsilon [K10391]
KIF1B (110134633): kinesin family member 1 [K10392]
KIF1C (110150126): kinesin family member 1 [K10392]
KIF1A (110150276): kinesin family member 1 [K10392]
KIF2B (110126642): kinesin family member 2/24 [K10393]
KIF2A (110128353): kinesin family member 2/24 [K10393]
KIF2C (110139522): kinesin family member 2/24 [K10393]
KIF24 (110149514): kinesin family member 2/24 [K10393]
KIF3A (110134346): kinesin family member 3A [K10394]
KIF4A (110130774): kinesin family member 4 [K10395]
KIF5B (110126527): kinesin family member 5 (plus-end-directed kinesin ATPase) [K10396; EC 5.6.1.3]
KIF5A (110127973): kinesin family member 5 (plus-end-directed kinesin ATPase) [K10396; EC 5.6.1.3]
KIF5C (110137176): kinesin family member 5 (plus-end-directed kinesin ATPase) [K10396; EC 5.6.1.3]
KIF6 (110123713): kinesin family member 6/9 [K10397]
KIF9 (110152339): kinesin family member 6/9 [K10397]
110122456: kinesin family member 11 [K10398]
KIF12 (110146063): kinesin family member 12 [K10399]
KIF15 (110133521): kinesin family member 15 [K10400]
KIF18A (110145088): kinesin family member 18A [K10401]
KIF20B (110137843): kinesin family member 20 [K10402]
KIF20A (110141291): kinesin family member 20 [K10402]
KIF22 (110131759): kinesin family member 22 [K10403]
KIF26A (110139658): kinesin family member 26 [K10404]
KIF26B (110151832): kinesin family member 26 [K10404]
KIFC1 (110130152): kinesin family member C1 (minus-end-directed kinesin ATPase) [K10405; EC 5.6.1.4]
KIFC2 (110131944): kinesin family member C2/C3 [K10406]
KIFC3 (110144024): kinesin family member C2/C3 [K10406]
KLC3 (110139977): kinesin light chain [K10407]
KLC2 (110145959): kinesin light chain [K10407]
KLC4 (110151034): kinesin light chain [K10407]
DNAH2 (110121773): dynein axonemal heavy chain [K10408]
DNAH8 (110124739): dynein axonemal heavy chain [K10408]
DNAH1 (110125286): dynein axonemal heavy chain [K10408]
DNAH14 (110128641): dynein axonemal heavy chain [K10408]
DNAH17 (110134488): dynein axonemal heavy chain [K10408]
DNAH11 (110136954): dynein axonemal heavy chain [K10408]
DNAH3 (110138428): dynein axonemal heavy chain [K10408]
DNAH12 (110140464): dynein axonemal heavy chain [K10408]
DNAH7 (110141818): dynein axonemal heavy chain [K10408]
DNAH6 (110142010): dynein axonemal heavy chain [K10408]
DNAH10 (110142248): dynein axonemal heavy chain [K10408]
DNAH5 (110151450): dynein axonemal heavy chain [K10408]
DNAH9 (110151800): dynein axonemal heavy chain [K10408]
DNAI1 (110140071): dynein axonemal intermediate chain 1 [K10409]
DNAL1 (110146175): dynein axonemal light chain 1 [K10411]
DNAL4 (110138963): dynein axonemal light chain 4 [K10412]
DYNC1H1 (110150534): dynein cytoplasmic 1 heavy chain [K10413]
DYNC2H1 (110141483): dynein cytoplasmic 2 heavy chain [K10414]
DYNC1I1 (110122370): dynein cytoplasmic 1 intermediate chain [K10415]
DYNC1I2 (110138884): dynein cytoplasmic 1 intermediate chain [K10415]
DYNC2LI1 (110127721): dynein cytoplasmic 2 light intermediate chain [K10417]
110134320: dynein light chain LC8-type [K10418]
110139055: dynein light chain LC8-type [K10418]
DYNLL1 (110142419): dynein light chain LC8-type [K10418]
DYNLL2 (110149946): dynein light chain LC8-type [K10418]
DYNLRB1 (110134562): dynein light chain roadblock-type [K10419]
DYNLRB2 (110143923): dynein light chain roadblock-type [K10419]
DYNLT1 (110134692): dynein light chain Tctex-type 1/3 [K10420]
DYNLT3 (110142351): dynein light chain Tctex-type 1/3 [K10420]
DCTN2 (110127977): dynactin 2 [K10424]
DCTN3 (110140074): dynactin 3 [K10425]
DCTN4 (110132033): dynactin 4 [K10426]
DCTN5 (110125189): dynactin 5 [K10427]
DCTN6 (110150694): dynactin 6 [K10428]
DNAI2 (110124247): dynein axonemal intermediate chain 2 [K11143]
CENPE (110142648): centromeric protein E [K11498]
TNNC2 (110139256): troponin C, skeletal muscle [K12042]
TNNI2 (110130954): troponin I, fast skeletal muscle [K12043]
TNNI3 (110134901): troponin I, cardiac muscle [K12044]
TNNT2 (110136464): troponin T, cardiac muscle [K12045]
TNNT3 (110130965): troponin T, fast skeletal muscle [K12046]
ACTA2 (110138637): actin, aortic smooth muscle [K12313]
ACTC1 (110151070): actin, alpha cardiac muscle [K12314]
ACTG2 (110138742): actin, gamma-enteric smooth muscle [K12315]
MYO10 (110133691): myosin X [K12559]
MYL3 (110152298): myosin light chain 3 [K12749]
MYL4 (110131400): myosin light chain 4 [K12750]
139032980: myosin light polypeptide 6 [K12751]
MYL5 (139033406): myosin regulatory light chain 5 [K12753]
MYL7 (110143202): myosin regulatory light chain 7 [K12754]
MYL9 (110136382): myosin regulatory light chain 9 [K12755]
MYL10 (110132154): myosin regulatory light chain 10 [K12756]
MYL12B (110134225): myosin regulatory light chain 12 [K12757]
139030377: myosin regulatory light chain 12 [K12757]
MYL11 (110131782): fast skeletal myosin light chain 2 [K12758]
STARD9 (110146098): StAR-related lipid transfer protein 9 [K16491]
HOOK3 (110139166): protein HOOK3 [K16536]
ACTR1A (110139791): centractin [K16575]
ACTR1B (110145626): centractin [K16575]
ACTR10 (110126512): actin-related protein 10 [K16576]
BICDL1 (110144297): BICD family-like cargo adapter [K16756]
BICDL2 (110148436): BICD family-like cargo adapter [K16756]
KIF23 (110129252): kinesin family member 23 [K17387]
MYO16 (110141944): myosin XVI [K17481]
KIF13B (110136975): kinesin family member 13 [K17914]
KIF13A (110137435): kinesin family member 13 [K17914]
KIF14 (110146268): kinesin family member 14 [K17915]
KIF16B (110148323): kinesin family member 16B [K17916]
KIF25 (110148097): kinesin family member 25 [K18627]
KIF7 (110147695): kinesin family member 7 [K18806]
KIF3B (110152362): kinesin family member 3B [K20196]
KIF3C (110150778): kinesin family member 3C [K20197]
KIF17 (110149549): kinesin family member 17 [K20198]
MYO7B (110132789): myosin VIIb [K21868]
KIF21A (110141441): kinesin family member 21 [K24185]
KIF21B (110146260): kinesin family member 21 [K24185]
KIF27 (110126083): kinesin family member 27 [K24186]
DNAI3 (110135933): dynein axonemal intermediate chain 3 [K24722]
DNAI4 (110127515): dynein axonemal intermediate chain 4 [K24723]
KIFAP3 (110125221): kinesin-associated protein 3 [K25388]
DYNLT2 (110129304): dynein light chain Tctex-type 2 [K25419]
DYNLT4 (110139519): dynein light chain Tctex-type 4 [K25420]
DYNLT5 (110127506): dynein light chain Tctex-type 5 [K25421]
MYO19 (110126312): myosin XIX [K25838]
KIF18B (110124792): kinesin family member 18B [K26156]
KIF19 (110124248): kinesin family member 19 [K26157]
110136566: kinesin family member 19 [K26157]
